# Angpt1
Organism: Mus musculus (translated from human by orthology)
Evidence: text mining, prediction, high-throughput screens or automatic expansion of pathway diagrams; not curated as such by hand
Identifier: O08538
Protein name: Angiopoietin-1

Text-mined or predicted regulation:
- Dbp (D site-binding protein) induces transcription of Angpt1 [ExTRI; PMID 1371400]
- Elf2 (ETS-related transcription factor Elf-2) induces transcription of Angpt1 [ExTRI; PMID 11967990]
- Elf3 (ETS-related transcription factor Elf-3) induces transcription of Angpt1 [ExTRI; PMID 14715662]
- Grhl3 (Grainyhead-like protein 3 homolog) induces transcription of Angpt1 [ExTRI; PMID 16843262]
- Nr2f2 (COUP transcription factor 2) induces transcription of Angpt1 [GEREDB; PMID 20133706]
- Ppard (Peroxisome proliferator-activated receptor delta) induces transcription of Angpt1 [GEREDB; PMID 19962446]
- Runx1 induces transcription of Angpt1 [ExTRI, HOCOMOCO, JASPAR, PAZAR, ReMap, DoRothEA confidence B; PMID 18439490]
- Transcription factors without a cited paper, each regulates transcription of Angpt1: Adnp, Ahr, Atf1, Bach1, Cebpb, Erg, Foxo1, Gata1, Hmbox1, Irf1, Lyl1, Mafg, Meis1, Meis2, Nanog, Ncoa1, Ncoa2, Ncoa3, Nfe2, Nme2, Nr4a1, Runx2, Six2, Smad1, Smad4, Sox11 [ReMap, DoRothEA confidence D]; Cebpa, Ctcf, Egr1, Gata3, Prdm14, Spi1, Stat1, Tfap2c [PAZAR, DoRothEA confidence D]; Fos, Foxa1, Foxp1, Gata2, Sox2, Tal1 [PAZAR, ReMap, DoRothEA confidence B]; Pgr [ARACNe-GTEx, ReMap, DoRothEA confidence C]; Pou5f1 [HOCOMOCO, ReMap, DoRothEA confidence C]